Organism: Populus trichocarpa
Source: PlantGSEA

Genes (1):
Potri.009G016000

Gene list: KEGG_RNA_3'-TERMINAL_PHOSPHATE_CYCLASE-LIKE_PROTEIN
RNA 3'-terminal phosphate cyclase-like protein
